Organism: Galerina marginata CBS 339.88. Proteins placed by automatic annotation (unreviewed entries).

Sub-pathway: L-serine from 3-phospho-D-glycerate
Step 2 of 3: phosphoserine transaminase (EC 2.6.1.52). Genes: GALMADRAFT_60050 (A0A067TF35)
  O-phospho-L-serine + 2-oxoglutarate = 3-phosphooxypyruvate + L-glutamate [RHEA:14329]
  4-(phosphooxy)-L-threonine + 2-oxoglutarate = (R)-3-hydroxy-2-oxo-4-phosphooxybutanoate + L-glutamate [RHEA:16573]

Pathway: L-serine biosynthesis (amino-acid biosynthesis) in Galerina marginata CBS 339.88.
